# Lipid metabolism > galactolipid and sulfolipid biosynthesis > UDP-sulfoquinovose:DAG sulfoquinovosyltransferase

Organism: Coffea canephora
Source: MapMan bin assignment (PLAZA 5.0)

Genes assigned to this bin (1):
- Cc06_g01590

Identifier: 5.3.7
Parent bin: Lipid metabolism > galactolipid and sulfolipid biosynthesis
